Organism: Vigna radiata

Inferred computationally, by protein orthology, from the curated rice pathway; names of forms and residue numbers follow that pathway's proteins.

Steps in order:

(1) pantoyl lactone+beta-alanine->pantothenate
Equation: pantoyl lactone + b-Ala → PanK
Compartment: cytosol
Catalyst: LOC106754844, pantoate-beta-alanine ligase activity (EC 6.3.2.1)
Where:
  pantoyl lactone = (R)-pantolactone
  b-Ala = beta-alanine zwitterion
  PanK = (R)-pantothenate
Next: step 2

(2) Pantothenate kinase
Equation: PanK + ATP → ADP + PPanK
Compartment: cytosol
Catalyst: Pantothenate kinase.
Where:
  PPanK = (R)-4'-phosphonatopantothenate(3-)
  Pantothenate kinase. = any of Homologues of pantothenate kinase 4 (LOC_OS06G21980.1), Homologues of pantothenate kinase (LOC_OS09G36270.1), LOC106767052
  Homologues of pantothenate kinase 4 (LOC_OS06G21980.1) = any of LOC106770787, LOC106763400
  Homologues of pantothenate kinase (LOC_OS09G36270.1) = any of LOC106762250, LOC106753321
Follows, from another pathway: Pantoate--beta-alanine ligase

Genes (6): LOC106753321, LOC106754844, LOC106762250, LOC106763400, LOC106767052, LOC106770787

These steps make up the pathway: Pantothenate and coenzyme A biosynthesis III
Plant Reactome R-VRA-1119394

Part of: Cofactor biosyntheses